One subsystem of AGORA2 Lachnospiraceae nov ERR1022402, a genome-scale metabolic model of Lachnospiraceae nov ERR1022402, version 2.01: 30 reactions and 33 genes.
Reactions are grouped by the subsystem they have in other AGORA2 strains.

1. 6-phospho-beta-glucosidase, EC 3.2.1.86
   H2O + Salicin 6-phosphate -> 2-(Hydroxymethyl)phenol + D-Glucose 6-phosphate  (cytoplasm)
   Genes: ERR1022402.contigs.RAST.CDS.251

2. alpha-D-Glucose 6-phosphate ketol-isomerase, EC 5.3.1.9
   D-Glucose 6-phosphate <-> beta-D-glucose 6-phosphate  (cytoplasm)
   Genes: ERR1022402.contigs.RAST.CDS.882 or ERR1022402.contigs.RAST.CDS.2154 or ERR1022402.contigs.RAST.CDS.64 or ERR1022402.contigs.RAST.CDS.3167 or ERR1022402.contigs.RAST.CDS.2712

3. beta-D-Glucose 6-phosphate ketol-isomerase, EC 5.3.1.9
   beta-D-glucose 6-phosphate <-> D-Fructose 6-phosphate  (cytoplasm)
   Genes: ERR1022402.contigs.RAST.CDS.64 or ERR1022402.contigs.RAST.CDS.2154 or ERR1022402.contigs.RAST.CDS.882 or ERR1022402.contigs.RAST.CDS.2712 or ERR1022402.contigs.RAST.CDS.3167

4. Phosphofructokinase, EC 2.7.1.11
   ATP + D-Fructose 6-phosphate -> ADP + D-Fructose 1,6-bisphosphate + H+  (cytoplasm)
   Genes: ERR1022402.contigs.RAST.CDS.408 or ERR1022402.contigs.RAST.CDS.523

5. Fructose-Bisphosphate Aldolase, EC 4.1.2.13
   D-Fructose 1,6-bisphosphate <-> Dihydroxyacetone phosphate + Glyceraldehyde 3-phosphate  (cytoplasm)
   Genes: ERR1022402.contigs.RAST.CDS.3307 or ERR1022402.contigs.RAST.CDS.50 or ERR1022402.contigs.RAST.CDS.3306 or ERR1022402.contigs.RAST.CDS.21 or ERR1022402.contigs.RAST.CDS.19

6. Triose-Phosphate Isomerase, EC 5.3.1.1
   Dihydroxyacetone phosphate <-> Glyceraldehyde 3-phosphate  (cytoplasm)
   Genes: ERR1022402.contigs.RAST.CDS.1792

7. Glyceraldehyde-3-Phosphate Dehydrogenase, EC 1.2.1.12, 1.2.1.59
   Glyceraldehyde 3-phosphate + NAD+ + phosphate <-> 3-Phospho-D-glyceroyl phosphate + H+ + NADH  (cytoplasm)
   Genes: ERR1022402.contigs.RAST.CDS.1790

8. Phosphoglycerate Kinase, EC 2.7.2.3
   3-Phospho-D-glycerate + ATP <-> 3-Phospho-D-glyceroyl phosphate + ADP  (cytoplasm)
   Genes: ERR1022402.contigs.RAST.CDS.1791

9. Fructose-Bisphosphatase, EC 3.1.3.11
   D-Fructose 1,6-bisphosphate + H2O -> D-Fructose 6-phosphate + phosphate  (cytoplasm)
   Genes: ERR1022402.contigs.RAST.CDS.2074

10. Glucose-6-Phosphate Isomerase, EC 5.3.1.9
   D-Glucose 6-phosphate <-> D-Fructose 6-phosphate  (cytoplasm)
   Genes: ERR1022402.contigs.RAST.CDS.2154 or ERR1022402.contigs.RAST.CDS.64 or ERR1022402.contigs.RAST.CDS.882 or ERR1022402.contigs.RAST.CDS.2712 or ERR1022402.contigs.RAST.CDS.3167

11. Phosphoglucomutase, EC 5.4.2.2, 5.4.2.5, 5.4.2.8
   D-Glucose 1-phosphate <-> D-Glucose 6-phosphate  (cytoplasm)

12. Salicin 6 phosphate glucohydrolase, EC 3.2.1.86
   H2O + Salicin 6-phosphate -> 2-(Hydroxymethyl)phenol + beta-D-glucose 6-phosphate  (cytoplasm)
   Genes: ERR1022402.contigs.RAST.CDS.251

13. Arbutin 6-phosphate glucohydrolase, EC 3.2.1.86
   Arbutin 6-phosphate + H2O -> D-Glucose 6-phosphate + Hydroquinone  (cytoplasm)
   Genes: ERR1022402.contigs.RAST.CDS.251

14. Arbutin 6-phosphate glucohydrolase, EC 3.2.1.86
   Arbutin 6-phosphate + H2O -> beta-D-glucose 6-phosphate + Hydroquinone  (cytoplasm)
   Genes: ERR1022402.contigs.RAST.CDS.251

15. alcohol dehydrogenase (ethanol), EC 1.1.1.1, 1.1.1.71
   Ethanol + NAD+ <-> Acetaldehyde + H+ + NADH  (cytoplasm)
   Genes: ERR1022402.contigs.RAST.CDS.1493 or ERR1022402.contigs.RAST.CDS.1786 or ERR1022402.contigs.RAST.CDS.3004

16. Aldehyde Dehydrogenase (Acetaldehyde, NAD), EC 1.2.1.3, 1.2.1.5
   Acetaldehyde + H2O + NAD+ -> Acetate + 2 H+ + NADH  (cytoplasm)
   Genes: ERR1022402.contigs.RAST.CDS.3021

17. 6-phospho-beta-glucosidase, EC 3.2.1.86
   6-Phospho-beta-D-glucosyl-(1,4)-D-glucose + H2O -> D-Glucose 6-phosphate + D-glucose  (cytoplasm)
   Genes: ERR1022402.contigs.RAST.CDS.251

18. Hexokinase (D-Glucose:ATP), EC 2.7.1.1, 2.7.1.2
   ATP + D-glucose -> ADP + D-Glucose 6-phosphate + H+  (cytoplasm)
   Genes: ERR1022402.contigs.RAST.CDS.769

19. Enolase, EC 4.2.1.11
   D-Glycerate 2-phosphate <-> H2O + Phosphoenolpyruvate  (cytoplasm)
   Genes: ERR1022402.contigs.RAST.CDS.1822

20. Pyruvate Kinase, EC 2.7.1.40
   ADP + H+ + Phosphoenolpyruvate -> ATP + Pyruvate  (cytoplasm)
   Genes: ERR1022402.contigs.RAST.CDS.963

21. L-Lactate Dehydrogenase, EC 1.1.1.27
   L-lactate + NAD+ <-> H+ + NADH + Pyruvate  (cytoplasm)
   Genes: ERR1022402.contigs.RAST.CDS.1636

22. Pyruvate,phosphate dikinase., EC 2.7.9.1
   ATP + phosphate + Pyruvate -> AMP + H+ + Phosphoenolpyruvate + Diphosphate  (cytoplasm)
   Genes: ERR1022402.contigs.RAST.CDS.2305

23. fructose-1-phosphate kinase, EC 2.7.1.56
   ATP + D-Fructose 1-phosphate -> ADP + D-Fructose 1,6-bisphosphate + H+  (cytoplasm)
   Genes: ERR1022402.contigs.RAST.CDS.764 and unknown gene

24. glucose-1-phosphate adenylyltransferase, EC 2.7.7.27
   ATP + D-Glucose 1-phosphate + H+ -> ADP alpha-D-glucoside(2-) + Diphosphate  (cytoplasm)
   Genes: (ERR1022402.contigs.RAST.CDS.1663 or ERR1022402.contigs.RAST.CDS.1662) and unknown gene

25. ATPD-glucose 6-phosphotransferase, EC 2.7.1.1
   ATP + beta D-glucose -> ADP + beta-D-glucose 6-phosphate + H+  (cytoplasm)
   Genes: ERR1022402.contigs.RAST.CDS.769

26. pyruvate dehydrogenase (dihydrolipoamide) reversible, EC 2.3.1.12
   S-Acetyldihydrolipoamide + CoA <-> Acetyl-CoA + dihydrolipoamide  (cytoplasm)
   Genes: ERR1022402.contigs.RAST.CDS.978 or ERR1022402.contigs.RAST.CDS.804

27. pyruvate dehydrogenase (dihydrolipoamide dehydrogenase), EC 1.8.1.4
   dihydrolipoamide + NAD+ -> H+ + lipoamide + NADH  (cytoplasm)
   Genes: ERR1022402.contigs.RAST.CDS.977

28. Phosphofructokinase, EC 2.7.1.11
   ATP + D-Tagatose 6-phosphate -> ADP + H+ + D-Tagatose 1,6-biphosphate  (cytoplasm)
   Genes: (ERR1022402.contigs.RAST.CDS.764 and unknown gene) or ERR1022402.contigs.RAST.CDS.408 or ERR1022402.contigs.RAST.CDS.523

29. Phosphoglycerate Mutase, EC 5.4.2.1, 5.4.2.11, 5.4.2.12
   D-Glycerate 2-phosphate <-> 3-Phospho-D-glycerate  (cytoplasm)
   Genes: ERR1022402.contigs.RAST.CDS.1793

30. D-Glyceraldehyde:NAD+ Oxidoreductase Ec:1.2.1.3
   D-Glyceraldehyde + H2O + NAD+ <-> D-glycerate + 2 H+ + NADH  (cytoplasm)
   Genes: ERR1022402.contigs.RAST.CDS.3021

Subsystem: Glycolysis/gluconeogenesis